Flagellar assembly - Desulfovibrio fairfieldensis
KEGG pathway dfi02040
Organism: Desulfovibrio fairfieldensis (Prokaryotes > Bacteria > Thermodesulfobacteriota > Desulfovibrio)
Genes are placed on KEGG's reference pathway by orthology. The organism may not use every step.
Class: Cellular Processes > Cell motility

Genes
  AXF13_05130: flagellar hook-basal body protein FliE [K02408]
  AXF13_05135: flagellar M-ring protein FliF [K02409]
  AXF13_05145: flagellar motor switch protein FliG [K02410]
  fliI (AXF13_05155): flagellar protein export ATPase FliI [K02412; EC 7.4.2.8]
  AXF13_02555: flagellar export protein FliJ [K02413]
  AXF13_05945: flagellar hook-length control protein [K02414]
  AXF13_12115: flagellar basal body protein FliL [K02415]
  AXF13_00630: flagellar basal body protein FliL [K02415]
  AXF13_10875: flagellar motor switch protein FliM [K02416]
  AXF13_00635: flagellar motor switch protein FliN [K02417]
  AXF13_00640: flagellar biosynthesis protein FliO [K02418]
  AXF13_00645: flagellar biosynthesis protein flip [K02419]
  AXF13_00650: flagellar biosynthetic protein FliQ [K02420]
  AXF13_12400: flagellar biosynthetic protein FliR [K02421]
  flhA (AXF13_12065): flagellar biosynthesis protein FlhA [K02400]
  AXF13_12060: flagellar biosynthetic protein FlhB [K02401]
  AXF13_02470: flagellin biosynthesis protein FlgA [K02386]
  flgB (AXF13_05120): flagellar biosynthesis protein FlgB [K02387]
  AXF13_05125: flagellar basal-body rod protein FlgC [K02388]
  AXF13_05940: flagellar hook capping protein [K02389]
  AXF13_05935: flagellar biosynthesis protein FlgE [K02390]
  AXF13_12640: flagellar biosynthesis protein FlgE [K02390]
  AXF13_02460: flagellar biosynthesis protein FlgG [K02391]
  flgG (AXF13_02465): flagellar basal-body rod protein FlgG [K02392]
  flgH (AXF13_02475): flagellar basal body L-ring protein [K02393]
  flgI (AXF13_11415): flagellar biosynthesis protein FlgA [K02394]
  AXF13_11410: peptidase M23 [K02395]
  AXF13_11400: flagellar biosynthesis protein FlgK [K02396]
  AXF13_11395: flagellar hook protein [K02397]
  AXF13_14395: flagellin [K02406]
  AXF13_14400: flagellin [K02406]
  AXF13_05930: flagellin [K02406]
  AXF13_11665: flagellar export chaperone FliS [K02422]
  AXF13_14520: flagellar motor stator protein MotA [K02556]
  AXF13_14515: chemotaxis protein MotB [K02557]
  AXF13_11420: flagellar biosynthesis protein FlgM [K02398]
  AXF13_07500: RNA polymerase subunit sigma-70 [K03086]
  AXF13_07255: Fis family transcriptional regulator [K10941]
  AXF13_06010: RNA polymerase sigma-54 factor [K03092]
  AXF13_12105: RNA polymerase subunit sigma [K02405]
